Target: Macroh2a2
Organism: Mus musculus (translated from human by orthology)
Evidence: text mining, prediction, high-throughput screens or automatic expansion of pathway diagrams; not curated as such by hand
Identifier: Q8CCK0
Protein name: Core histone macro-H2A.2

Text-mined or predicted regulation:
- Prdm14 (PR domain zinc finger protein 14) regulates transcription of Macroh2a2 [PAZAR, DoRothEA confidence D; PMID 20953172]
- Transcription factors without a cited paper, each regulates transcription of Macroh2a2: Cebpa, Ctcf, E2f1, Egr1, Esr1, Ets1, Foxa1, Hnf4a, Tfap2c [PAZAR, DoRothEA confidence D]; Znf263 [ENCODE-proximal]